L-isoleucine biosynthesis in Acinetobacter tjernbergiae DSM 14971 = CIP 107465

Class: Amino-acid biosynthesis. Proteins placed by automatic annotation (unreviewed entries).

Sub-pathway: 2-oxobutanoate from L-threonine
Step 1 of 1: threonine ammonia-lyase (EC 4.3.1.19). Genes: ilvA (F990_01457, V2V541)
  L-threonine = 2-oxobutanoate + NH4(+) [RHEA:22108]

Sub-pathway: L-isoleucine from 2-oxobutanoate
Step 1 of 4: acetolactate synthase (EC 2.2.1.6). Genes: F990_02472 (V2V1C5), F990_02471 (V2W414)
  2 pyruvate + H(+) = (2S)-2-acetolactate + CO2 [RHEA:25249]
Step 2 of 4: ketol-acid reductoisomerase (NADP(+)) (EC 1.1.1.86); ketol-acid reductoisomerase [NAD(P)(+)] (EC 1.1.1.383). Genes: ilvC (F990_02473, V2V1F5)
  (2R)-2,3-dihydroxy-3-methylbutanoate + NADP(+) = (2S)-2-acetolactate + NADPH + H(+) [RHEA:22068]
  (2R,3R)-2,3-dihydroxy-3-methylpentanoate + NADP(+) = (S)-2-ethyl-2-hydroxy-3-oxobutanoate + NADPH + H(+) [RHEA:13493]
Step 3 of 4: dihydroxy-acid dehydratase (EC 4.2.1.9). Genes: ilvD (F990_01603, V2W6T1)
  (2R,3R)-2,3-dihydroxy-3-methylpentanoate = (S)-3-methyl-2-oxopentanoate + H2O [RHEA:27694]
  (2R)-2,3-dihydroxy-3-methylbutanoate = 3-methyl-2-oxobutanoate + H2O [RHEA:24809]
Step 4 of 4: branched-chain-amino-acid transaminase (EC 2.6.1.42). Genes: ilvE (F990_00808, V2V784)
  L-valine + 2-oxoglutarate = 3-methyl-2-oxobutanoate + L-glutamate [RHEA:24813]
  L-isoleucine + 2-oxoglutarate = (S)-3-methyl-2-oxopentanoate + L-glutamate [RHEA:24801]
  L-leucine + 2-oxoglutarate = 4-methyl-2-oxopentanoate + L-glutamate [RHEA:18321]
